Pathway: Nucleocytoplasmic transport - Anopheles maculipalpis
KEGG pathway amap03013
Organism: Anopheles maculipalpis (Eukaryotes > Animals > Insects > Diptera)
Derived from the reference map by orthology, which does not show that the pathway is active here.
Only part of this genome's gene assignments is listed here.
Class: Genetic Information Processing > Translation

Genes
Nmd3 (126562074): 60S ribosomal export protein NMD3 [K07562]
Ran (126562987): GTP-binding nuclear protein Ran [K07936]
Mgtor (126559622): nucleoprotein TPR [K09291]
126559534: small ubiquitin-related modifier 2-like [K12160]
Nup358 (126559619): E3 SUMO-protein ligase RanBP2 [K12172; EC 2.3.2.-]
Hel25E (126560596): ATP-dependent RNA helicase WM6 [K12812; EC 5.6.2.7]
tsu (126563178): RNA-binding protein 8A [K12876]
mago (126568570): protein mago nashi [K12877]
Hpr1 (126557267): THO complex subunit 1 [K12878]
tho2 (126563800): THO complex subunit 2 [K12879]
tex (126558568): THO complex subunit 3 [K12880]
Ref1 (126563673): THO complex subunit 4 [K12881]
Cbp80 (126557131): nuclear cap-binding protein subunit 1 [K12882]
Cbp20 (126559269): nuclear cap-binding protein subunit 2 [K12883]
126558212: eukaryotic initiation factor 4A-III [K13025; EC 5.6.2.7]
Pnn (126557921): pinin [K13114]
thoc5 (126561719): THO complex subunit 5 [K13174]
thoc6 (126562561): THO complex subunit 6 [K13175]
thoc7 (126567184): THO complex subunit 7 [K13176]
Sec13 (126558563): protein transport protein SEC13 [K14004]
sbr (126559775): nuclear RNA export factor 1 [K14284]
Nxt1 (126565585): NTF2-related export protein 1/2 [K14285]
Ranbp21 (126568774): exportin-5 [K14289]
emb (126563977): exportin-1 [K14290]
Phax (126564581): phosphorylated adapter RNA export protein [K14291]
Fs(2)Ket (126564061): importin subunit beta-1 [K14293]
Pym (126562820): partner of Y14 and mago [K14294]
Nup98-96 (126556612): nuclear pore complex protein Nup98-Nup96 [K14297]
Rae1 (126568304): mRNA export factor [K14298]
Nup44A (126562502): nucleoporin SEH1 [K14299]
Nup133 (126556808): nuclear pore complex protein Nup133 [K14300]
Nup107 (126557054): nuclear pore complex protein Nup107 [K14301]
Nup37 (126556213): nuclear pore complex protein Nup37 [K14302]
Nup160 (126559678): nuclear pore complex protein Nup160 [K14303]
Nup75 (126568686): nuclear pore complex protein Nup85 [K14304]
Nup43 (126568325): nuclear pore complex protein Nup43 [K14305]
Nup62 (126556131): nuclear pore complex protein Nup62 [K14306]
Nup58 (126564531): nucleoporin p58/p45 [K14307]
Nup54 (126561854): nuclear pore complex protein Nup54 [K14308]
Nup93-2 (126557119): nuclear pore complex protein Nup93 [K14309]
Nup205 (126563758): nuclear pore complex protein Nup205 [K14310]
Nup188 (126561291): nuclear pore complex protein Nup188 [K14311]
Nup154 (126563828): nuclear pore complex protein Nup155 [K14312]
Nup35 (126564829): nuclear pore complex protein Nup53 [K14313]
Gp210 (126561303): nuclear pore complex protein Nup210 [K14314]
Ndc1 (126557534): nucleoporin NDC1 [K14315]
126556674: nuclear pore complex protein Nup121 [K14316]
126563767: nuclear pore complex protein Nup214 [K14317]
mbo (126557153): nuclear pore complex protein Nup88 [K14318]
RanGAP (126564383): Ran GTPase-activating protein 1 [K14319]
126567419: aladin [K14320]
126564712: nucleoporin-like protein 2 [K14321]
Bin1 (126559343): histone deacetylase complex subunit SAP18 [K14324]
RnpS1 (126565051): RNA-binding protein with serine-rich domain 1 [K14325]
Upf1 (126556823): regulator of nonsense transcripts 1 homolog [K14326; EC 5.6.2.5, 5.6.2.3]
Upf2 (126567292): regulator of nonsense transcripts 2 [K14327]
Upf3 (126560900): regulator of nonsense transcripts 3 [K14328]
Kap-alpha1 (126562044): importin subunit alpha-6/7 [K15042]
Pen (126564499): importin subunit alpha-1/8 [K15043]
Tnpo-SR (126556981): transportin-3 [K15436]
Cse1 (126568810): exportin-2 (importin alpha re-exporter) [K18423]
Ranbp16 (126556874): exportin-7 [K18460]
Dbp80 (126557762): DEAD-box helicase Dbp80 [K18655; EC 5.6.2.7]
Gle1 (126567611): nucleoporin GLE1 [K18723]
Tnpo (126561577): transportin-1 [K18752]
126561583: importin-4 [K20221]
Karybeta3 (126556859): importin-5 [K20222]
msk (126561506): importin-7 [K20223]
Ipo9 (126568673): importin-9 [K20224]
Kr-h2 (126565252): transmembrane protein 33 [K20724]
Kap-alpha3 (126557747): importin subunit alpha-4/3 [K23583]
Elys (126556587): protein ELYS [K25129]
Impbeta11 (126556914): importin-11 [K25201]
126568782: exportin-4 [K25203]
ebo (126562564): exportin-6 [K25204]
